Thiosulfate disproportionation III (rhodanese)

Organism: Setaria italica
Source: Plant Reactome R-SIT-1119581; GO: sulfur compound metabolic process (GO:0006790)

Inferred computationally, by protein orthology, from the curated rice pathway; names of forms and residue numbers follow that pathway's proteins.

Part of: Inorganic nutrients metabolism

Steps:

Step 1. thiosulfate+hydrogen cyanide->sulfite+thiocyanate
HCN + thiosulfate -> H2SO3 + thiocyanate
Takes place in: cytosol
Catalyst: LOC101768696, thiosulfate-cyanide sulfurtransferase activity (EC 2.8.1.1)
Where:
  HCN = hydrogen cyanide
  H2SO3 = sulfurous acid

Genes (1): LOC101768696